Glycerol degradation via glycerol kinase pathway in Bremerella cremea

Class: Polyol metabolism. Proteins placed by automatic annotation (unreviewed entries).

Sub-pathway: sn-glycerol 3-phosphate from glycerol
Step 1 of 1: glycerol kinase (EC 2.7.1.30). Genes: glpK (DTL42_01210, A0A368KXI1)
  glycerol + ATP = sn-glycerol 3-phosphate + ADP + H(+) [RHEA:21644]
